Organism: Medicago truncatula
Source: PlantRegMap
Method: promoter motif matches that lie in conserved elements or pass the FunTFBS conservation filter

Targets with a functional binding site (FunTFBS) (49):
Medtr0180s0080, Medtr1g021150, Medtr1g037510, Medtr1g039030, Medtr1g044120, Medtr1g057690, Medtr1g097460, Medtr1g116070, Medtr2g048360, Medtr2g065470, Medtr2g072700, Medtr2g086950, Medtr2g089140, Medtr2g090580, Medtr3g040370, Medtr3g051170, Medtr3g052200, Medtr3g078250, Medtr3g099400, Medtr4g013345, Medtr4g036400, Medtr4g057530, Medtr4g057585, Medtr4g065113, Medtr4g067150,
Medtr4g095018, Medtr4g117220, Medtr4g117230, Medtr5g049630, Medtr5g058430, Medtr5g073280, Medtr5g089890, Medtr5g092580, Medtr5g092590, Medtr5g094310, Medtr6g007070, Medtr6g018680, Medtr6g083030, Medtr7g034050, Medtr7g062250, Medtr7g070200, Medtr7g078220, Medtr7g084350, Medtr7g089120, Medtr7g113408, Medtr7g461410, Medtr8g072100, Medtr8g094820, Medtr8g101950

Targets with a motif in a conserved element (260):
Medtr0005s0150, Medtr0024s0240, Medtr0027s0230, Medtr0050s0150, Medtr0082s0140, Medtr0173s0030, Medtr0432s0030, Medtr0542s0020, Medtr1g009570, Medtr1g014700, Medtr1g016170, Medtr1g019720, Medtr1g021040, Medtr1g022500, Medtr1g023160, Medtr1g025180, Medtr1g025980, Medtr1g027850, Medtr1g033600, Medtr1g043775, Medtr1g046230, Medtr1g046680, Medtr1g048630, Medtr1g052225, Medtr1g052810,
Medtr1g054865, Medtr1g060700, Medtr1g066640, Medtr1g066850, Medtr1g069065, Medtr1g072790, Medtr1g076830, Medtr1g085640, Medtr1g089500, Medtr1g094780, Medtr1g100727, Medtr1g100820, Medtr1g101740, Medtr1g101910, Medtr1g102035, Medtr1g102980, Medtr1g103380, Medtr1g109110, Medtr1g111150, Medtr1g112920, Medtr2g007300, Medtr2g012430, Medtr2g013180, Medtr2g013920, Medtr2g014550,
Medtr2g016110, Medtr2g016450, Medtr2g016500, Medtr2g028900, Medtr2g039545, Medtr2g039620, Medtr2g041090, Medtr2g043020, Medtr2g043030, Medtr2g045230, Medtr2g050020, Medtr2g061290, Medtr2g062430, Medtr2g069340, Medtr2g069990, Medtr2g078210, Medtr2g085135, Medtr2g086420, Medtr2g087870, Medtr2g089315, Medtr2g089915, Medtr2g090200, Medtr2g090600, Medtr2g090740, Medtr2g090905,
Medtr2g096230, Medtr2g098110, Medtr2g098930, Medtr2g099490, Medtr2g100480, Medtr2g101130, Medtr2g436620, Medtr2g460600, Medtr3g014240, Medtr3g031380, Medtr3g031590, Medtr3g058410, Medtr3g065130, Medtr3g072290, Medtr3g072980, Medtr3g074840, Medtr3g077190, Medtr3g078520, Medtr3g083240, Medtr3g087020, Medtr3g087590, Medtr3g090430, Medtr3g090900, Medtr3g092470, Medtr3g093560,
Medtr3g093860, Medtr3g095560, Medtr3g097350, Medtr3g101380, Medtr3g102170, Medtr3g104550, Medtr3g105210, Medtr3g106850, Medtr3g107350, Medtr3g107880, Medtr3g108740, Medtr3g109375, Medtr3g111810, Medtr3g113810, Medtr3g118190, Medtr3g435540, Medtr3g463610, Medtr3g465430, Medtr4g007770, Medtr4g008860, Medtr4g009870, Medtr4g013310, Medtr4g017880, Medtr4g025620, Medtr4g031230,
Medtr4g046707, Medtr4g057970, Medtr4g059520, Medtr4g062470, Medtr4g071130, Medtr4g071210, Medtr4g073010, Medtr4g073830, Medtr4g077140, Medtr4g078875, Medtr4g082950, Medtr4g083170, Medtr4g083180, Medtr4g084160, Medtr4g084680, Medtr4g085570, Medtr4g086020, Medtr4g087370, Medtr4g090350, Medtr4g090600, Medtr4g099170, Medtr4g103290, Medtr4g104410, Medtr4g105600, Medtr4g106510,
Medtr4g107200, Medtr4g107270, Medtr4g109260, Medtr4g113335, Medtr4g113340, Medtr4g114160, Medtr4g114180, Medtr4g115130, Medtr4g119270, Medtr4g122950, Medtr4g127660, Medtr4g428420, Medtr4g451315, Medtr4g459420, Medtr5g008060, Medtr5g011750, Medtr5g013975, Medtr5g015540, Medtr5g016060, Medtr5g018190, Medtr5g018910, Medtr5g021990, Medtr5g023460, Medtr5g027090, Medtr5g030130,
Medtr5g032230, Medtr5g038580, Medtr5g038795, Medtr5g039940, Medtr5g042980, Medtr5g044790, Medtr5g049270, Medtr5g067510, Medtr5g071865, Medtr5g078290, Medtr5g083340, Medtr5g083820, Medtr5g084550, Medtr5g088435, Medtr5g092570, Medtr5g097170, Medtr5g098977, Medtr6g007030, Medtr6g007730, Medtr6g009200, Medtr6g011010, Medtr6g016895, Medtr6g025620, Medtr6g032880, Medtr6g033845,
Medtr6g074870, Medtr6g074910, Medtr6g075040, Medtr6g078420, Medtr6g087530, Medtr6g088240, Medtr6g466350, Medtr6g478100, Medtr6g488290, Medtr7g015970, Medtr7g017150, Medtr7g018200, Medtr7g026210, Medtr7g029420, Medtr7g029425, Medtr7g035165, Medtr7g039320, Medtr7g057530, Medtr7g059460, Medtr7g061540, Medtr7g061700, Medtr7g062220, Medtr7g079870, Medtr7g080020, Medtr7g080610,
Medtr7g085500, Medtr7g094460, Medtr7g102560, Medtr7g107560, Medtr7g109570, Medtr7g114900, Medtr7g116660, Medtr7g118330, Medtr7g451280, Medtr8g012620, Medtr8g012750, Medtr8g013950, Medtr8g016220, Medtr8g019510, Medtr8g028410, Medtr8g033030, Medtr8g036165, Medtr8g064300, Medtr8g069835, Medtr8g071130, Medtr8g076340, Medtr8g088750, Medtr8g089110, Medtr8g094190, Medtr8g094980,
Medtr8g095580, Medtr8g099030, Medtr8g099205, Medtr8g099865, Medtr8g104645, Medtr8g106240, Medtr8g463270, Medtr8g464070, Medtr8g468210, Medtr8g468400

Regulon: Medtr1g090703 targets
